Organism: Davidia involucrata
Source: MapMan bin assignment (PLAZA 5.0)

Genes assigned to this bin (5):
Dinv23967, Dinv35742, Dinv37273, Dinv32766, Dinv32501

MapMan bin: Vesicle trafficking > post-Golgi trafficking > target membrane fusion > membrane fusion complexes > Qc-type SNARE components > SYP7-group component
Identifier: 22.3.5.1.4.3
Parent bin: Vesicle trafficking > post-Golgi trafficking > target membrane fusion > membrane fusion complexes > Qc-type SNARE components
